Carbohydrates and related molecules in Jannaschia helgolandensis DSM 14858
Subsystem of EMBL GEMs Jannaschia helgolandensis DSM 14858, a genome-scale metabolic model of Jannaschia helgolandensis DSM 14858. It holds 8 reactions and 6 genes.
The model file names no subsystems; reactions are grouped by the subsystem or pathway that their identifiers have in BiGG, VMH, KEGG or MetaCyc, so a group may be only a fragment of its pathway.

- H2O + NAD+ + Propanal -> 2 H+ + NADH + Propionate (n-C3:0) in the cytosol. Aldehyde dehydrogenase  propanal  NAD, encoded by BMY38_RS00630.
- H2O + NAD+ + Aminoacetaldehyde -> Glycine + H+ + NADH in the cytosol. Aldehyde dehydrogenase  aminoacetaldehyde  NAD, encoded by BMY38_RS00630.
- H2O + Formamide -> Formate + Ammonium in the cytosol. FORAMD (EC 3.5.1.49), encoded by WP_092760081.1.
- D Galactarate -> H2O + 5 Dehydro 4 deoxy D glucarate in the cytosol. Galactarate dehydratase (EC 4.2.1.42), encoded by BMY38_RS08220.
- 5 Dehydro 4 deoxy D glucarate -> Pyruvate + 2 Hydroxy 3 oxopropanoate in the cytosol. 5 dehydro 4 deoxyglucarate aldolase (EC 4.1.2.20), no gene assigned.
- (R)-Glycerate + NAD+ <-> H+ + NADH + 2 Hydroxy 3 oxopropanoate in the cytosol. 2 hydroxy 3 oxopropionate reductase  NAD (EC 1.1.1, 1.1.1.60), encoded by BMY38_RS14850.
- 2 H2O + Dextrin -> 2 D-Glucose in the cytosol. Maltodextrin glucosidase  dextrin, encoded by BMY38_RS07240.
- H+ + L-tartrate -> CO2 + (R)-Glycerate in the cytosol. Tartrate decarboxylase (EC 4.1.1.73), encoded by BMY38_RS13835.

Genes: BMY38_RS00630, WP_092760081.1, BMY38_RS08220, BMY38_RS14850, BMY38_RS07240, BMY38_RS13835